Pathway: Methane metabolism - Nitrosospira lacus
KEGG pathway nlc00680
Organism: Nitrosospira lacus (Prokaryotes > Bacteria > Betaproteobacteria > Nitrosospira)
Projected from a reference pathway through KEGG orthologs, so not all of it need apply to this organism.
Class: Metabolism > Energy metabolism

Methane is metabolized principally by methanotrophs and methanogens in the global carbon cycle. Methanotrophs consume methane as the only source of carbon, while methanogens produce methane as a metabolic byproduct. Methylotrophs, which are microorganisms that can obtain energy for growth by oxidizing one-carbon compounds, such as methanol and methane, are situated between methanotrophs and methanogens. Methanogens can obtain energy for growth by converting a limited number of substrates to methane under anaerobic conditions. Three types of methanogenic pathways are known: CO2 to methane, methanol to methane, and acetate to methane. Methanogens use 2-mercaptoethanesulfonate (CoM; coenzyme M) as the terminal methyl carrier in methanogenesis and have four enzymes for CoM biosynthesis. Coenzyme B-Coenzyme M heterodisulfide reductase (Hdr), requiring for the final reaction steps of methanogenic pathway, is divided into two types: cytoplasmic HdrABC in most methanogens and membrane-bound HdrED in Methanosarcina species. In methanotrophs and methyltrophs methane is oxidized to form formaldehyde, which is at the diverging point for further oxidation to CO2 for energy source and assimilation for biosynthesis. There are three pathways that convert formaldehyde to C2 or C3 compounds: serine pathway, ribulose monophosphate pathway, and xylulose monophosphate pathway. The first two pathways are found in prokaryotes and the third is found in yeast. As a special case of methylotrophs, various amines can be used as carbon sources in trimethylamine metabolism.

## Formaldehyde assimilation, serine pathway (module M00346, complete in this genome)
(1) Glycine => L-Serine. 5,10-Methylenetetrahydrofolate + Glycine + H2O <=> Tetrahydrofolate + L-Serine (R00945, EC 2.1.2.1). Catalysed by glycine hydroxymethyltransferase: glyA (EBAPG3_002540).
(2) L-Serine => Hydroxypyruvate. L-Serine + Glyoxylate <=> Hydroxypyruvate + Glycine (R00588, EC 2.6.1.45). Catalysed by alanine-glyoxylate transaminase / serine-glyoxylate transaminase / serine-pyruvate transaminase: EBAPG3_003685.
(3) Hydroxypyruvate => D-Glycerate. D-Glycerate + NAD+ <=> Hydroxypyruvate + NADH + H+ (R01388, EC 1.1.1.29). Catalysed by glycerate dehydrogenase: EBAPG3_011935.
(4) D-Glycerate => 2-Phospho-D-glycerate. D-Glycerate + ATP <=> 2-Phospho-D-glycerate + ADP (R08572, EC 2.7.1.165). Catalysed by glycerate 2-kinase: EBAPG3_014285.
(5) 2-Phospho-D-glycerate <=> Phosphoenolpyruvate. 2-Phospho-D-glycerate <=> Phosphoenolpyruvate + H2O (R00658, EC 4.2.1.11). Catalysed by enolase 1/2/3: EBAPG3_007720.
(6) Phosphoenolpyruvate => Oxaloacetate. Orthophosphate + Oxaloacetate <=> H2O + Phosphoenolpyruvate + CO2 (R00345, EC 4.1.1.31). Catalysed by phosphoenolpyruvate carboxylase: EBAPG3_002960.
(7) Oxaloacetate => (S)-Malate. (S)-Malate + NAD+ <=> Oxaloacetate + NADH + H+ (R00342, EC 1.1.1.37). Catalysed by malate dehydrogenase: EBAPG3_006400, EBAPG3_006530.
(8) (S)-Malate => L-Malyl-CoA. ATP + (S)-Malate + CoA <=> ADP + Orthophosphate + L-Malyl-CoA (R01256, EC 6.2.1.9). Catalysed by malate-CoA ligase subunit alpha: EBAPG3_012570; malate-CoA ligase subunit beta: EBAPG3_012575.
(9) L-Malyl-CoA => Glyoxylate. L-Malyl-CoA <=> Acetyl-CoA + Glyoxylate (R00473, EC 4.1.3.24). Catalysed by malyl-CoA/(S)-citramalyl-CoA lyase: EBAPG3_012580.
(10) Glyoxylate => Glycine. Reaction R00588 (EBAPG3_003685), as in step 2 of module M00346.

## Serine biosynthesis, glycerate-3P => serine (module M00020, complete in this genome)
(1) 3-Phospho-D-glycerate => 3-Phosphonooxypyruvate. 3-Phospho-D-glycerate + NAD+ <=> 3-Phosphonooxypyruvate + NADH + H+ (R01513, EC 1.1.1.95). Catalysed by D-3-phosphoglycerate dehydrogenase / 2-oxoglutarate reductase: EBAPG3_004150, EBAPG3_013920.
(2) 3-Phosphonooxypyruvate => O-Phospho-L-serine. O-Phospho-L-serine + 2-Oxoglutarate <=> 3-Phosphonooxypyruvate + L-Glutamate (R04173, EC 2.6.1.52). Catalysed by phosphoserine aminotransferase: EBAPG3_013915.
(3) O-Phospho-L-serine => L-Serine. O-Phospho-L-serine + H2O <=> L-Serine + Orthophosphate (R00582, EC 3.1.3.3). Catalysed by phosphoserine phosphatase: serB (EBAPG3_005290).

## Formaldehyde assimilation, ribulose monophosphate pathway (module M00345, partly present)
(1) D-Ribulose 5-phosphate + Formaldehyde => D-arabino-Hex-3-ulose 6-phosphate. Reaction R05338. No gene is listed for this step.
(2) D-arabino-Hex-3-ulose 6-phosphate => D-Fructose 6-phosphate. Reaction R05339. No gene is listed for this step.
(3) D-Fructose 6-phosphate => D-Fructose 1,6-bisphosphate. ATP + D-Fructose 6-phosphate <=> ADP + D-Fructose 1,6-bisphosphate (R00756, EC 2.7.1.11). Catalysed by ATP-dependent phosphofructokinase / diphosphate-dependent phosphofructokinase: EBAPG3_005905.
(4) D-Fructose 1,6-bisphosphate <=> D-Glyceraldehyde 3-phosphate. D-Fructose 1,6-bisphosphate <=> Glycerone phosphate + D-Glyceraldehyde 3-phosphate (R01068, EC 4.1.2.13). Catalysed by fructose-bisphosphate aldolase, class I: EBAPG3_007330; fructose-bisphosphate aldolase, class II: EBAPG3_004025.

## Further reactions
  Acetate <=> Acetyl phosphate. ATP + Acetate <=> ADP + Acetyl phosphate (R00315, EC 2.7.2.1). Catalysed by acetate kinase: EBAPG3_012990.
  Acetate <=> Acetyl-CoA. ATP + Acetate + CoA <=> AMP + Diphosphate + Acetyl-CoA (R00235, EC 6.2.1.1). Catalysed by acetyl-CoA synthetase: acs (EBAPG3_012045), EBAPG3_014425.
  (2R)-3-Sulfolactate => 3-Sulfopyruvate. (2R)-3-Sulfolactate + NAD+ <=> 3-Sulfopyruvate + NADH + H+ (R07136, EC 1.1.1.37). Catalysed by malate dehydrogenase: EBAPG3_006400, EBAPG3_006530.
  Methane => Methanol. Methane + Hydroquinone + Oxygen <=> Methanol + Quinone + H2O (R09518, EC 1.14.18.3). Catalysed by methane monooxygenase subunit A: EBAPG3_006230, EBAPG3_014830, EBAPG3_15005; methane/ammonia monooxygenase subunit B: EBAPG3_006235, EBAPG3_014825, EBAPG3_15010; methane/ammonia monooxygenase subunit C: EBAPG3_001860, EBAPG3_006225, EBAPG3_002605, EBAPG3_014835.
  L-Serine => 5,10-Methylenetetrahydromethanopterin. L-Serine + 5,6,7,8-Tetrahydromethanopterin <=> 5,10-Methylenetetrahydromethanopterin + Glycine + H2O (R09099, EC 2.1.2.1). Catalysed by glycine hydroxymethyltransferase: glyA.
  2-Phospho-D-glycerate <=> 3-Phospho-D-glycerate (R01518, EC 5.4.2.11). Catalysed by 2,3-bisphosphoglycerate-dependent phosphoglycerate mutase: gpmA (EBAPG3_012365), gpmA (EBAPG3_000900).
  Pyruvate => Phosphoenolpyruvate. ATP + Pyruvate + H2O <=> AMP + Phosphoenolpyruvate + Orthophosphate (R00199, EC 2.7.9.2). Catalysed by pyruvate, water dikinase: EBAPG3_012955.
  S-(Hydroxymethyl)glutathione => S-Formylglutathione. S-(Hydroxymethyl)glutathione + NAD+ <=> S-Formylglutathione + NADH + H+ (R06983, EC 1.1.1.284). Catalysed by S-(hydroxymethyl)glutathione dehydrogenase / alcohol dehydrogenase: EBAPG3_014565.
  S-Formylglutathione => Formate. S-Formylglutathione + H2O <=> Formate + Glutathione (R00527, EC 3.1.2.12). Catalysed by S-formylglutathione hydrolase: fghA (EBAPG3_014570).

## Modules complete in this genome
  Serine biosynthesis, glycerate-3P => serine (M00020)
  Formaldehyde assimilation, serine pathway (M00346)
